Pathway: MicroRNAs in cancer - Marmota marmota marmota (Alpine marmot)
KEGG pathway mmma05206
Organism: Marmota marmota marmota (Alpine marmot) (Eukaryotes > Animals > Mammals > Rodents)
Projected from a reference pathway through KEGG orthologs, so not all of it need apply to this organism.
Class: Human Diseases > Cancer: overview

MicroRNA (miRNA) is a cluster of small non-encoding RNA molecules of 21 - 23 nucleotides in length, which controls gene expression post-transcriptionally either via the degradation of target mRNAs or the inhibition of protein translation. Using high-throughput profiling, dysregulation of miRNAs has been widely observed in different stages of cancer. The upregulation (overexpression) of specific miRNAs could lead to the repression of tumor suppressor gene expression, and conversely the downregulation of specific miRNAs could result in an increase of oncogene expression; both these situations induce subsequent malignant effects on cell proliferation, differentiation, and apoptosis that lead to tumor growth and progress. The miRNA signatures of cancer observed in various studies differ significantly. These inconsistencies occur due to the differences in the study populations and methodologies used. This pathway map shows the summarized results from various studies in 9 cancers, each of which is presented in a review article.

[Genes]
* Wnt3a (107153302): protein Wnt-3a [K00312]
* Wnt3 (107160515): proto-oncogene Wnt-3 [K00312]
* Hmox1 (107139907): heme oxygenase 1 [K00510; EC 1.14.14.18]
* 107148343: LOW QUALITY PROTEIN: heme oxygenase 1-like [K00510; EC 1.14.14.18]
* 107151923: LOW QUALITY PROTEIN: heme oxygenase 1-like [K00510; EC 1.14.14.18]
* 107159569: heme oxygenase 1-like [K00510; EC 1.14.14.18]
* Dnmt1 (107145167): DNA (cytosine-5)-methyltransferase 1 isoform X2 [K00558; EC 2.1.1.37]
* Pik3cb (107143149): phosphatidylinositol 4,5-bisphosphate 3-kinase catalytic subunit beta isoform isoform X1 [K00922; EC 2.7.1.153]
* Pik3ca (107149519): phosphatidylinositol 4,5-bisphosphate 3-kinase catalytic subunit alpha isoform [K00922; EC 2.7.1.153]
* Pik3cd (107155522): phosphatidylinositol 4,5-bisphosphate 3-kinase catalytic subunit delta isoform isoform X1 [K00922; EC 2.7.1.153]
* Pten (107153335): phosphatidylinositol 3,4,5-trisphosphate 3-phosphatase and dual-specificity protein phosphatase PTEN isoform X1 [K01110; EC 3.1.3.16, 3.1.3.48, 3.1.3.67]
* Plcg1 (107138082): 1-phosphatidylinositol 4,5-bisphosphate phosphodiesterase gamma-1 [K01116; EC 3.1.4.11]
* Plau (107158155): urokinase-type plasminogen activator [K01348; EC 3.4.21.73]
* Mmp9 (107136735): matrix metalloproteinase-9 [K01403; EC 3.4.24.35]
* Gls (107138351): glutaminase kidney isoform, mitochondrial isoform X1 [K01425; EC 3.5.1.2]
* Gls2 (107140161): glutaminase liver isoform, mitochondrial isoform X1 [K01425; EC 3.5.1.2]
* Apc (107141069): adenomatous polyposis coli protein isoform X6 [K02085]
* Apc2 (107157407): LOW QUALITY PROTEIN: adenomatous polyposis coli protein 2 [K02085]
* Cdk6 (107160066): cyclin-dependent kinase 6 [K02091; EC 2.7.11.22]
* Bcl2 (107139463): apoptosis regulator Bcl-2 isoform X1 [K02161]
* Bcl2l2 (107143952): bcl-2-like protein 2 isoform X2 [K02163]
* Casp3 (107142678): caspase-3 isoform X1 [K02187; EC 3.4.22.56]
* 107158031: caspase-3-like [K02187; EC 3.4.22.56]
* Fzd3 (107153882): frizzled-3 [K02329]
* Nfkb1 (107141352): nuclear factor NF-kappa-B p105 subunit isoform X1 [K02580]
* Notch1 (107159127): neurogenic locus notch homolog protein 1 [K02599]
* Pik3r1 (107139438): phosphatidylinositol 3-kinase regulatory subunit alpha isoform X2 [K02649]
* Pik3r3 (107141811): phosphatidylinositol 3-kinase regulatory subunit gamma [K02649]
* Pik3r2 (107145061): phosphatidylinositol 3-kinase regulatory subunit beta [K02649]
* Prkca (107158309): protein kinase C alpha type [K02677; EC 2.7.11.13]
* Hras (107157108): GTPase HRas isoform X1 [K02833]
* Sos1 (107137015): son of sevenless homolog 1 [K03099]
* Sos2 (107143517): son of sevenless homolog 2 [K03099]
* Pdgfa (107155905): platelet-derived growth factor subunit A [K04359]
* Egfr (107146095): epidermal growth factor receptor isoform X1 [K04361; EC 2.7.10.1]
* Pdgfra (107139238): platelet-derived growth factor receptor alpha [K04363; EC 2.7.10.1]
* Grb2 (107157785): growth factor receptor-bound protein 2 [K04364]
* Raf1 (107150090): RAF proto-oncogene serine/threonine-protein kinase isoform X2 [K04366; EC 2.7.11.1]
* Map2k1 (107138000): dual specificity mitogen-activated protein kinase kinase 1 isoform X1 [K04368; EC 2.7.12.2]
* Map2k2 (107157283): dual specificity mitogen-activated protein kinase kinase 2 [K04369; EC 2.7.12.2]
* Mapk3 (107146562): mitogen-activated protein kinase 3 [K04371; EC 2.7.11.24]
* Mapk1 (107154676): mitogen-activated protein kinase 1 [K04371; EC 2.7.11.24]
* Myc (107142789): myc proto-oncogene protein [K04377]
* 107145609: stathmin-like [K04381]
* 107152589: stathmin-like [K04381]
* Crkl (107154688): crk-like protein isoform X1 [K04438]
* Crk (107155214): adapter molecule crk isoform X1 [K04438]
* Rps6ka5 (107149869): ribosomal protein S6 kinase alpha-5 isoform X1 [K04445; EC 2.7.11.1]
* Tp53 (107158007): cellular tumor antigen p53 [K04451]
* Mapk7 (107157135): mitogen-activated protein kinase 7 [K04464; EC 2.7.11.24]
* Crebbp (107146666): CREB-binding protein isoform X1 [K04498; EC 2.3.1.48]
* Ep300 (107155853): histone acetyltransferase p300 isoform X1 [K04498; EC 2.3.1.48]
* Ccnd1 (107156886): G1/S-specific cyclin-D1 [K04503]
* 107142324: transforming protein RhoA-like [K04513]
* Rhoa (107143485): transforming protein RhoA [K04513]
* 107153326: transforming protein RhoA-like [K04513]
* Rock1 (107139600): rho-associated protein kinase 1 isoform X1 [K04514; EC 2.7.11.39]
* Bmpr2 (107138367): bone morphogenetic protein receptor type-2 isoform X1 [K04671; EC 2.7.11.30]
* Stat3 (107150570): signal transducer and activator of transcription 3 isoform X1 [K04692]
* Pim1 (107143864): serine/threonine-protein kinase pim-1 [K04702; EC 2.7.11.1]
* Atm (107145701): serine-protein kinase ATM [K04728; EC 2.7.11.1]
* Erbb2 (107160020): receptor tyrosine-protein kinase erbB-2 [K05083; EC 2.7.10.1]
* Pdgfrb (107154281): platelet-derived growth factor receptor beta [K05089; EC 2.7.10.1]
* Fgfr3 (107139080): fibroblast growth factor receptor 3 isoform X2 [K05094; EC 2.7.10.1]
* Met (107144489): hepatocyte growth factor receptor isoform X1 [K05099; EC 2.7.10.1]
* Vegfa (107143955): vascular endothelial growth factor A isoform X1 [K05448]
* Efna5 (107140953): ephrin-A [K05462]
* Efna1 (107156729): ephrin-A [K05462]
* Efna3 (107156731): ephrin-A [K05462]
* Efna4 (107156732): ephrin-A [K05462]
* Efna2 (107157385): ephrin-A [K05462]
* Abcb1 (107156324): ATP-dependent translocase ABCB1 [K05658; EC 7.6.2.2]
* Abcc1 (107146528): LOW QUALITY PROTEIN: multidrug resistance-associated protein 1 [K05665; EC 7.6.2.3]
* Rdx (107145878): radixin isoform X1 [K05762]
* Plcg2 (107150868): 1-phosphatidylinositol 4,5-bisphosphate phosphodiesterase gamma-2 isoform X2 [K05859; EC 3.1.4.11]
* Cdc25b (107139654): M-phase inducer phosphatase 2 isoform X1 [K05866; EC 3.1.3.48]
* Cdc25c (107141294): M-phase inducer phosphatase 3 isoform X2 [K05867; EC 3.1.3.48]
* Hdac1 (107142001): histone deacetylase 1 [K06067; EC 3.5.1.98]
* Hdac2 (107154686): histone deacetylase 2 [K06067; EC 3.5.1.98]
* Tnxb (107143749): tenascin [K06252]
* Tnn (107147354): tenascin [K06252]
* Tnr (107147558): tenascin [K06252]
* Tnc (107152149): tenascin [K06252]
* Cd44 (107135754): CD44 antigen [K06256]
* 107146439: SHC-transforming protein 1 [K06279]
* Shc1 (107156736): SHC-transforming protein 1 [K06279]
* Itga5 (107148757): integrin alpha 5 [K06484]
* Itgb3 (107160530): integrin beta-3 [K06493]
* Abl1 (107151996): tyrosine-protein kinase ABL1 isoform X1 [K06619; EC 2.7.10.2]
* E2f3 (107149286): transcription factor E2F3 [K06620]
* 107147876: cyclin-dependent kinase 4 inhibitor B-like [K06621]
* Cdkn1b (107152676): cyclin-dependent kinase inhibitor 1B [K06624]
* Cdkn1a (107143854): cyclin-dependent kinase inhibitor 1 [K06625]
* Ccne2 (107142513): G1/S-specific cyclin-E2 isoform X1 [K06626]
* Ccne1 (107151531): G1/S-specific cyclin-E1 isoform X2 [K06626]
* Mdm2 (107139728): E3 ubiquitin-protein ligase Mdm2 [K06643; EC 2.3.2.27]
* 107153032: E3 ubiquitin-protein ligase Mdm2-like [K06643; EC 2.3.2.27]
* 107158442: LOW QUALITY PROTEIN: E3 ubiquitin-protein ligase Mdm2-like [K06643; EC 2.3.2.27]
* Cdc25a (107145391): M-phase inducer phosphatase 1 isoform X1 [K06645; EC 3.1.3.48]
* Irs2 (107140739): insulin receptor substrate 2 [K07187]
* Mtor (107155502): serine/threonine-protein kinase mTOR [K07203; EC 2.7.11.1]
* Rptor (107157711): regulatory-associated protein of mTOR isoform X1 [K07204]
* Ikbkb (107159633): inhibitor of nuclear factor kappa-B kinase subunit beta isoform X1 [K07209; EC 2.7.11.10]
* 107137344: cytochrome P450 1B1 [K07410; EC 1.14.14.1]
* 107137340: 1,25-dihydroxyvitamin D(3) 24-hydroxylase, mitochondrial [K07436; EC 1.14.15.16]
* Vim (107140393): vimentin [K07606]
* Kras (107152729): GTPase KRas isoform X1 [K07827]
* Nras (107156178): GTPase NRas [K07828]
* Mmp16 (125610509): matrix metalloproteinase-16 (membrane-inserted) [K07996; EC 3.4.24.-]
* Ezr (107153130): ezrin [K08007]
* Ddit4 (107154797): DNA-damage-inducible transcript 4 [K08270]
* St14 (107153514): suppressor of tumorigenicity 14 protein [K08670; EC 3.4.21.109]
* Hoxd10 (107136721): homrobox protein Hox-D10 [K09295]
* Zeb1 (107140245): zinc finger homeobox protein 1 [K09299]
* E2f2 (107141554): transcription factor E2F2 isoform X1 [K09389]
* Rassf1 (107143448): ras association domain-containing protein 1 isoform X2 [K09850]
* Mdm4 (107140338): protein Mdm4 [K10127]
* Serpinb5 (107139460): serpin B5 [K10139]
* Ccng1 (107148057): cyclin G1 [K10145]
* Tp63 (107154376): tumor protein p63 [K10149]
* Ccnd2 (107154990): G1/S-specific cyclin-D2 [K10151]
* Tpm1 (107138046): LOW QUALITY PROTEIN: tropomyosin alpha-1 chain [K10373]
* 107143225: ubiquitin-conjugating enzyme E2 I [K10577]
* Ube2i (107146758): ubiquitin-conjugating enzyme E2 I [K10577]
* Brca1 (107150537): breast cancer type 1 susceptibility protein isoform X2 [K10605; EC 2.3.2.27]
* Hdac4 (107138435): histone deacetylase 4 isoform X1 [K11406; EC 3.5.1.98]
* Hdac5 (107150525): histone deacetylase 5 isoform X1 [K11406; EC 3.5.1.98]
* Sirt1 (107154762): NAD-dependent protein deacetylase sirtuin-1 [K11411; EC 2.3.1.286]
* Ezh2 (107148970): histone-lysine N-methyltransferase EZH2 isoform X2 [K11430; EC 2.1.1.356]
* Bmi1 (107150262): polycomb group RING finger protein 4 [K11459]
* 107144727: endoribonuclease Dicer [K11592; EC 3.1.26.-]
* Ptgs2 (107147540): prostaglandin G/H synthase 2 [K11987; EC 1.14.99.1]
* Trim71 (107145612): E3 ubiquitin-protein ligase TRIM71 [K12035; EC 2.3.2.27]
* Hnrnpk (107159473): heterogeneous nuclear ribonucleoprotein K [K12886]
* Tgfb2 (107140543): transforming growth factor beta-2 proprotein isoform X2 [K13376]
* Slc7a1 (107140966): high affinity cationic amino acid transporter 1 [K13863]
* Bak1 (107143808): bcl-2 homologous antagonist/killer [K14021]
* Slc45a3 (107140619): solute carrier family 45 member 3 [K15379]
* Irs1 (107138750): insulin receptor substrate 1 [K16172]
* Bcl2l11 (107154151): bcl-2-like protein 11 isoform X1 [K16341]
* Thbs1 (107138240): thrombospondin-1 isoform X1 [K16857]
* Pdcd4 (107149887): programmed cell death protein 4 [K16865]
* Timp3 (107139917): metalloproteinase inhibitor 3 [K16866]
* Spry2 (107153776): protein sprouty homolog 2 [K17383]
* 107158967: protein sprouty homolog 2 [K17383]
* Kif23 (107137977): kinesin-like protein KIF23 isoform X1 [K17387]
* 107136000: sororin [K17390]
* Igf2bp1 (107150743): insulin-like growth factor 2 mRNA-binding protein 1 [K17391]
* Dnmt3a (107137451): DNA (cytosine-5)-methyltransferase 3A isoform X2 [K17398; EC 2.1.1.37]
* Zfpm2 (107142764): zinc finger protein ZFPM2 [K17442]
* Shc4 (107138120): SHC-transforming protein 4 [K17449]
* E2f1 (107140105): transcription factor E2F1 [K17454]
* Bmf (107138235): Bcl-2-modifying factor [K17460]
* Reck (107147796): reversion-inducing-cysteine-rich protein with kazal motifs [K17461]
* Prkce (107137311): protein kinase C epsilon type isoform X1 [K18050; EC 2.7.11.13]
* Prkcb (107146552): protein kinase C beta type isoform X1 [K19662; EC 2.7.11.13]
* Prkcg (107158898): protein kinase C gamma type [K19663; EC 2.7.11.13]
* Notch2 (107158599): neurogenic locus notch homolog protein 2 [K20994]
* Notch3 (107145027): neurogenic locus notch homolog protein 3 [K20995]
* Notch4 (107143763): neurogenic locus notch homolog protein 4 isoform X1 [K20996]
* Fscn1 (107155984): fascin [K23551]
* Zeb2 (107136836): zinc finger homeobox protein 2 [K23560]
* Foxp1 (107150020): forkhead box protein P1 [K23582]
